Methane metabolism in Stenotrophomonas rhizophila PCA13
Subsystem of AGORA2 Stenotrophomonas rhizophila PCA13, a genome-scale metabolic model of Stenotrophomonas rhizophila PCA13, version 2.01. It holds 3 reactions and 2 genes.

reaction | equation | compartment | EC | gene rule | PMID
6-phospho-3-hexuloisomerase | D-arabino-6-Phospho-hex-3-ulose <-> D-Fructose 6-phosphate | cytosol | 5.3.1.27 | g.245260.CDS.1047 | -
formaldehyde dehydrogenase | hydroxymethylglutathione + Nicotinamide adenine dinucleotide <-> S-formylglutathionate(1-) + proton + Nicotinamide adenine dinucleotide - reduced | cytosol | 1.1.1, 1.1.1.284 | g.245260.CDS.714 | -
S-(hydroxymethyl)glutathione:NADP+ oxidoreductase | S-(hydroxymethyl)glutathione(1-) + Nicotinamide adenine dinucleotide phosphate <-> S-formylglutathionate(1-) + proton + Nicotinamide adenine dinucleotide phosphate - reduced | cytosol | 1.1.1.284 | g.245260.CDS.714 | -

Genes: g.245260.CDS.1047, g.245260.CDS.714